L-proline biosynthesis in Burkholderia cenocepacia J2315

Class: Amino-acid biosynthesis. Proteins placed by automatic annotation (unreviewed entries).

Sub-pathway: L-glutamate 5-semialdehyde from L-glutamate
Step 2 of 2: glutamate-5-semialdehyde dehydrogenase (EC 1.2.1.41). Genes: proA (BCAL3370, B4EEV8)
  L-glutamate 5-semialdehyde + phosphate + NADP(+) = L-glutamyl 5-phosphate + NADPH + H(+) [RHEA:19541]

Sub-pathway: L-proline from L-glutamate 5-semialdehyde
Step 1 of 1: pyrroline-5-carboxylate reductase (EC 1.5.1.2). Genes: proC (BCAL3292, B4EE14)
  L-proline + NADP(+) = (S)-1-pyrroline-5-carboxylate + NADPH + 2 H(+) [RHEA:14109]
  L-proline + NAD(+) = (S)-1-pyrroline-5-carboxylate + NADH + 2 H(+) [RHEA:14105]
